Pyrimidine degradation in Caballeronia insecticola RPE64

Genome GCF_000402035.1 (Betaproteobacteria); 7 of 7 orthologous groups present.

- SsuD, Pyrimidine monooxygenase RutA (COG2141; EC 1.14.99.46): BRPE64_RS02745 (WP_016344492.1, 335 aa), BRPE64_RS16810 (WP_016354675.1, 331 aa), BRPE64_RS21680 (WP_016346997.1, 475 aa), BRPE64_RS21720 (WP_044042841.1, 463 aa), BRPE64_RS22210 (WP_016347109.1, 441 aa), BRPE64_RS23805 (WP_016347456.1, 453 aa), BRPE64_RS26425 (WP_044043728.1, 319 aa), BRPE64_RS27265 (WP_016348201.1, 382 aa)
  (1) uracil + FMNH2 + NADH + O2 = (Z)-3-ureidoacrylate + FMN + NAD(+) + H2O + H(+). (2) thymine + FMNH2 + NADH + O2 = (Z)-2-methylureidoacrylate + FMN + NAD(+) + H2O + H(+)
- PncA, Ureidoacrylate amidohydrolase (COG1335; EC 3.5.1.110): BRPE64_RS02425 (WP_173405448.1, 219 aa), BRPE64_RS06640 (WP_044042026.1, 212 aa), BRPE64_RS11830 (WP_044041601.1, 183 aa), BRPE64_RS15465 (WP_016354389.1, 193 aa), BRPE64_RS15560 (WP_016354410.1, 171 aa), BRPE64_RS21575 (WP_016346975.1, 212 aa), BRPE64_RS22395 (WP_044042868.1, 191 aa), BRPE64_RS23550 (WP_016347403.1, 197 aa), BRPE64_RS24190 (WP_044042949.1, 268 aa), BRPE64_RS27455 (WP_016348240.1, 207 aa), BRPE64_RS27915 (WP_016348335.1, 215 aa), BRPE64_RS29875 (WP_016348744.1, 217 aa), BRPE64_RS30750 (WP_016355581.1, 234 aa), BRPE64_RS30915 (WP_051180602.1, 199 aa)
  (1) (Z)-3-ureidoacrylate + H2O + H(+) = (Z)-3-aminoacrylate + NH4(+) + CO2. (2) (Z)-2-methylureidoacrylate + H2O + H(+) = (Z)-2-methylaminoacrylate + NH4(+) + CO2
- RidA, Enamine deaminase RidA (COG0251; EC 3.5.99.10): BRPE64_RS01370 (WP_016344205.1, 127 aa), BRPE64_RS04270 (WP_016344787.1, 153 aa), BRPE64_RS05385 (WP_016345028.1, 117 aa), BRPE64_RS12755 (WP_016346533.1, 132 aa), BRPE64_RS17280 (WP_016354780.1, 130 aa), BRPE64_RS22050 (WP_016347074.1, 151 aa), BRPE64_RS23785 (WP_044042930.1, 117 aa), BRPE64_RS24115 (WP_016347519.1, 332 aa), BRPE64_RS24510 (WP_044042966.1, 145 aa), BRPE64_RS25255 (WP_016347767.1, 132 aa), BRPE64_RS25570 (WP_016347836.1, 131 aa)
  (1) 2-iminobutanoate + H2O = 2-oxobutanoate + NH4(+). (2) 2-iminopropanoate + H2O = pyruvate + NH4(+)
- NfnB, Malonic semialdehyde reductase (COG0778; EC 1.1.1.298): BRPE64_RS11895 (WP_016346378.1, 198 aa), BRPE64_RS21655 (WP_016346992.1, 198 aa), BRPE64_RS27285 (WP_016348206.1, 206 aa), BRPE64_RS31655 (WP_044044232.1, 200 aa)
  3-hydroxypropanoate + NADP(+) = 3-oxopropanoate + NADPH + H(+)
- YdfG, 3-hydroxy acid dehydrogenase (COG4221; 1.1.1.298;EC 1.1.1.381): BRPE64_RS05150 (WP_044041266.1, 247 aa), BRPE64_RS05440 (WP_044041980.1, 199 aa), BRPE64_RS06665 (WP_016345295.1, 285 aa), BRPE64_RS11015 (WP_016346193.1, 248 aa), BRPE64_RS21320 (WP_016346923.1, 285 aa), BRPE64_RS22425 (WP_016347155.1, 242 aa), BRPE64_RS24735 (WP_044043651.1, 255 aa), BRPE64_RS31650 (WP_044044231.1, 289 aa)
  3-hydroxypropanoate + NADP(+) = 3-oxopropanoate + NADPH + H(+); L-allo-threonine + NADP(+) = aminoacetone + CO2 + NADPH
- RutF, NADH-flavin reductase (COG1853; EC 1.5.1.42): BRPE64_RS10930 (WP_016346176.1, 170 aa), BRPE64_RS17635 (WP_044042396.1, 179 aa), BRPE64_RS21670 (WP_016346995.1, 169 aa), BRPE64_RS21705 (WP_016347003.1, 196 aa), BRPE64_RS24130 (WP_016347522.1, 195 aa), BRPE64_RS28205 (WP_016348394.1, 195 aa)
  FMNH2 + NAD(+) = FMN + NADH + 2 H(+)
- UraA, Xanthine/uracil permease (COG2233): BRPE64_RS00310 (WP_016343984.1, 435 aa), BRPE64_RS02465 (WP_044041159.1, 463 aa), BRPE64_RS19640 (WP_016355278.1, 458 aa), BRPE64_RS24030 (WP_044042939.1, 446 aa)
